Organism: Calamus simplicifolius
Source: MapMan bin assignment (PLAZA 5.0)

Genes assigned to this bin (2):
- CALSI_Maker00026535
- CALSI_Maker00026542

MapMan bin: Protein homeostasis > protein quality control > mitochondrial Hsp70 chaperone system > nucleotide exchange factor (MGE)
Identifier: 19.1.3.3
Parent bin: Protein homeostasis > protein quality control > mitochondrial Hsp70 chaperone system
